NSF: predicted functional interactions
Reactome functional interaction network. Organism: Homo sapiens.

- NSF has a predicted functional interaction (classifier score) with COPB2 (0.92), GOLT1B (0.90), NAPG (0.93), RAB1A (0.89), RAB1B (0.93), RHOB (0.89), SNAP23 (0.95), SNAP25 (0.92), SNAP29 (0.96), STX12 (0.94), STX1A (0.88), STX2 (0.92), STX3 (0.92), STX4 (0.95), STX7 (0.89), VAMP2 (0.96), VCP (0.89), VTI1B (0.89).